Organism: Danio rerio

Ligands in cell-cell communication lists:
- [this receptor]: listed by CellChatDB, ConnectomeDB2025; CDH signalling; cell-cell contact; KEGG: mmu04514; inferred from the human pair; PMID 1712604
- cdh2 (Cadherin-2): listed by ConnectomeDB2025; inferred from the human pair; PMID 10662782
- si:ch211-214k5.3: listed by ConnectomeDB2025; inferred from the human pair; PMID 16461340

Receptor: cdh4